Glyoxylate cycle in Kosakonia oryzendophytica

Class: Carbohydrate metabolism. Proteins placed by automatic annotation (unreviewed entries).

Sub-pathway: (S)-malate from isocitrate
Step 2 of 2: malate synthase (EC 2.3.3.9). Genes: GA0061071_1024 (A0A1C3ZM56)
  glyoxylate + acetyl-CoA + H2O = (S)-malate + CoA + H(+) [RHEA:18181]
